Murein Recycling in Thalassobacter stenotrophicus CECT 5294
Subsystem of EMBL GEMs Thalassobacter stenotrophicus CECT 5294, a genome-scale metabolic model of Thalassobacter stenotrophicus CECT 5294. It holds 13 reactions and 16 genes.
The model file names no subsystems; reactions are grouped by the subsystem or pathway that their identifiers have in BiGG, VMH, KEGG or MetaCyc, so a group may be only a fragment of its pathway.

- D-Alanyl-D-alanine + H2O => 2 D-Alanine in the cytosol. D-alanine-D-alanine dipeptidase (EC 3.4.13.22), encoded by WP_082645055.1.
- H2O + Two disacharide linked murein units, pentapeptide crosslinked tetrapeptide (A2pm->D-ala) (middle of chain) => Two linked disacharide pentapeptide and tetrapeptide murein units (uncrosslinked, middle of chain) in the periplasm. Murein D,D-endopeptidase (murein5px4p) (periplasm), encoded by WP_058122286.1 or WP_058122857.1.
- H2O + Three disacharide linked murein units (tetrapeptide crosslinked tetrapeptide (A2pm->D-ala) & tetrapeptide corsslinked tetrapeptide (A2pm->D-ala)) (middle of chain) => Three disacharide linked murein units (tetrapeptide crosslinked tetrapeptide (A2pm->D-ala), one uncrosslinked tetrapaptide) (middle of chain) in the periplasm. Murein D,D-endopeptidase (murein4px4px4p) (periplasm), encoded by WP_058122286.1 or WP_058122857.1.
- Three disacharide linked murein units (tetrapeptide crosslinked tetrapeptide (A2pm->D-ala), one uncrosslinked tetrapaptide) (middle of chain) => N-Acetyl-D-glucosamine(anhydrous)N-Acetylmuramyl-tetrapeptide + Two disacharide linked murein units, tetrapeptide corsslinked tetrapeptide (A2pm->D-ala) (middle of chain) in the periplasm. Murein lytic transglycosylase (murein4px4p4p) (periplasm), encoded by WP_058122130.1 or WP_058123510.1 or WP_058123743.1 or WP_058124434.1 or WP_082644945.1 or WP_082645000.1.
- N-Acetyl-D-glucosamine(anhydrous)N-Acetylmuramyl-tetrapeptide + H2O => L-alanine-D-glutamate-meso-2,6-diaminoheptanedioate-D-alanine + N-Acetyl-D-glucosamine(anhydrous)N-Acetylmuramic acid in the periplasm. N-Acetyl-D-glucosamine(anhydrous)N-Acetylmuramyl-tetrapeptide amidase (periplasm), encoded by WP_058123375.1.
- L-alanine-D-glutamate-meso-2,6-diaminoheptanedioate-D-alanine + H2O => L-alanine-D-glutamate-meso-2,6-diaminoheptanedioate + D-Alanine in the periplasm. Tetrapeptide L,D-carboxypeptidase (periplasm), no gene assigned.
- H2O + Two disacharide linked murein units, tetrapeptide corsslinked tetrapeptide (A2pm->D-ala) (middle of chain) => Two linked disacharide tetrapeptide murein units (uncrosslinked, middle of chain) in the periplasm. Murein D,D-endopeptidase (murein4px4p) (periplasm), encoded by WP_058122286.1 or WP_058122857.1.
- Two linked disacharide tetrapeptide murein units (uncrosslinked, middle of chain) => 2 N-Acetyl-D-glucosamine(anhydrous)N-Acetylmuramyl-tetrapeptide in the periplasm. Murein lytic transglycosylase (murein4p4p) (periplasm), encoded by WP_058122130.1 or WP_058123510.1 or WP_058123743.1 or WP_058124434.1 or WP_082644945.1 or WP_082645000.1.
- H2O + Two disacharide linked murein units, tripeptide crosslinked tripeptide (A2pm->A2pm) (middle of chain) => Two linked disacharide tripeptide murein units (uncrosslinked, middle of chain) in the periplasm. Murein L,D-endopeptidase (murein3px3p) (periplasm), encoded by WP_058122553.1 or WP_058123262.1 or WP_058123611.1 or WP_058123652.1 or WP_058123711.1 or WP_082644945.1 or WP_082644978.1.
- Two linked disacharide tripeptide murein units (uncrosslinked, middle of chain) => 2 N-Acetyl-D-glucosamine(anhydrous)N-Acetylmuramyl-tripeptide in the periplasm. Murein lytic transglycosylase (murein3p3p) (periplasm), encoded by WP_058122130.1 or WP_058123510.1 or WP_058123743.1 or WP_058124434.1 or WP_082644945.1 or WP_082645000.1.
- N-Acetyl-D-glucosamine(anhydrous)N-Acetylmuramyl-tripeptide + H2O => L-alanine-D-glutamate-meso-2,6-diaminoheptanedioate + N-Acetyl-D-glucosamine(anhydrous)N-Acetylmuramic acid in the periplasm. N-Acetyl-D-glucosamine(anhydrous)N-Acetylmuramyl-tripeptide amidase (periplasm), encoded by WP_058123375.1.
- H2O + Two disacharide linked murein units, pentapeptide corsslinked tripeptide (A2pm->A2pm) (middle of chain) => Two linked disacharide pentapeptide and tripeptide murein units (uncrosslinked, middle of chain) in the periplasm. Murein L,D-endopeptidase (murein5px3p) (periplasm), encoded by WP_058122553.1 or WP_058123262.1 or WP_058123611.1 or WP_058123652.1 or WP_058123711.1 or WP_082644945.1 or WP_082644978.1.
- Two linked disacharide tetrapeptide and tripeptide murein units (uncrosslinked, middle of chain) => N-Acetyl-D-glucosamine(anhydrous)N-Acetylmuramyl-tripeptide + N-Acetyl-D-glucosamine(anhydrous)N-Acetylmuramyl-tetrapeptide in the periplasm. Murein lytic transglycosylase (murein4p3p) (periplasm), encoded by WP_058122130.1 or WP_058123510.1 or WP_058123743.1 or WP_058124434.1 or WP_082644945.1 or WP_082645000.1.